One subsystem of EMBL GEMs Thalassobius maritimus DSM 28223, a genome-scale metabolic model of Thalassobius maritimus DSM 28223: 57 reactions and 4 genes.
The model file names no subsystems; reactions are grouped by the subsystem or pathway that their identifiers have in BiGG, VMH, KEGG or MetaCyc, so a group may be only a fragment of its pathway.

1. Acetate transport via diffusion (extracellular to periplasm)
   Acetate [extracellular space] <-> Acetate [periplasm]
   Genes: WP_072792485.1 or WP_072793131.1

2. GlcNAc-anhMurNAc transport via diffusion (extracellular to periplasm)
   N-Acetyl-D-glucosamine(anhydrous)N-Acetylmuramic acid [extracellular space] <-> N-Acetyl-D-glucosamine(anhydrous)N-Acetylmuramic acid [periplasm]

3. L-arabinose transport via diffusion (extracellular to periplasm)
   L-Arabinose [extracellular space] <-> L-Arabinose [periplasm]

4. Butanesulfonate transport via diffusion (extracellular to periplasm)
   Butanesulfonate [extracellular space] <-> Butanesulfonate [periplasm]
   Genes: WP_072792485.1 or WP_072793131.1

5. Butyrate transport via diffusion (extracellular to periplasm)
   Butyrate (n-C4:0) [extracellular space] <-> Butyrate (n-C4:0) [periplasm]
   Genes: WP_072792485.1 or WP_072793131.1

6. Calcium (Ca+2) transport via diffusion (extracellular to periplasm), EC 3.6.3.8
   Calcium [extracellular space] <-> Calcium [periplasm]
   Genes: WP_072792485.1 or WP_072793131.1

7. Choline transport via diffusion (extracellular to periplasm)
   Choline [extracellular space] <-> Choline [periplasm]

8. Chloride (Cl-1) transport via diffusion (extracellular to periplasm)
   Chloride [extracellular space] <-> Chloride [periplasm]
   Genes: WP_072792485.1 or WP_072793131.1

9. CO2 transport via diffusion (extracellular to periplasm)
   CO2 [extracellular space] <-> CO2 [periplasm]
   Genes: WP_072792485.1 or WP_072793131.1

10. Copper (Cu+2) transport via diffusion (extracellular to periplasm)
   Cu2+ [extracellular space] <-> Cu2+ [periplasm]
   Genes: WP_072792485.1 or WP_072793131.1

11. D-Alanine transport via diffusion (extracellular to periplasm)
   D-Alanine [extracellular space] <-> D-Alanine [periplasm]

12. D-arabinose transport via diffusion (extracellular to periplasm)
   D Arabinose [extracellular space] <-> D Arabinose [periplasm]
   Genes: WP_072792983.1

13. Decanoate transport via diffusion (extracellular to periplasm)
   Decanoate (n-C10:0) [extracellular space] <-> Decanoate (n-C10:0) [periplasm]

14. Ethanesulfonate transport via diffusion (extracellular to periplasm)
   Ethanesulfonate [extracellular space] <-> Ethanesulfonate [periplasm]
   Genes: WP_072792485.1 or WP_072793131.1

15. Ethanol transport via diffusion (extracellular to periplasm)
   Ethanol [extracellular space] <-> Ethanol [periplasm]
   Genes: WP_072792485.1 or WP_072793131.1

16. Iron (II) transport via diffusion (extracellular to periplasm)
   Fe2+ [extracellular space] <-> Fe2+ [periplasm]
   Genes: WP_072792485.1 or WP_072793131.1

17. Iron (III) transport via diffusion (extracellular to periplasm)
   Fe3+ [extracellular space] <-> Fe3+ [periplasm]
   Genes: WP_072792485.1 or WP_072793131.1

18. Formate transport via diffusion (extracellular to periplasm)
   Formate [extracellular space] <-> Formate [periplasm]
   Genes: WP_072792485.1 or WP_072793131.1

19. Glucose transport via diffusion (extracellular to periplasm)
   D-Glucose [extracellular space] <-> D-Glucose [periplasm]

20. D-glucuronat transport via diffusion (extracellular to periplasm)
   D-Glucuronate [extracellular space] <-> D-Glucuronate [periplasm]
   Genes: WP_072792485.1 or WP_072793131.1

21. L-glutamine transport via diffusion (extracellular to periplasm)
   L-Glutamine [extracellular space] <-> L-Glutamine [periplasm]

22. Glycerol transport via diffusion (extracellular to periplasm)
   Glycerol [extracellular space] <-> Glycerol [periplasm]
   Genes: WP_072792485.1 or WP_072793131.1

23. Glycine transport via diffusion (extracellular to periplasm)
   Glycine [extracellular space] <-> Glycine [periplasm]

24. H2O transport via diffusion (extracellular to periplasm)
   H2O [extracellular space] <-> H2O [periplasm]
   Genes: WP_072791364.1 or WP_072792485.1 or WP_072793131.1 (can also be spontaneous)

25. Hydrogen transport via diffusion (extracellular to periplasm)
   H2 [extracellular space] <-> H2 [periplasm]
   Genes: WP_072792485.1 or WP_072793131.1

26. L-histidine transport via diffusion (extracellular to periplasm)
   L-Histidine [extracellular space] <-> L-Histidine [periplasm]

27. Proton transport via diffusion (extracellular to periplasm)
   H+ [extracellular space] <-> H+ [periplasm]
   Genes: WP_072792485.1 or WP_072793131.1

28. Hypoxanthine transport via diffusion (extracellular to periplasm)
   Hypoxanthine [extracellular space] <-> Hypoxanthine [periplasm]
   Genes: WP_072792485.1 or WP_072793131.1

29. L-isoleucine transport via diffusion (extracellular to periplasm)
   L-Isoleucine [extracellular space] <-> L-Isoleucine [periplasm]
   Genes: WP_072792485.1 or WP_072793131.1

30. Isethionate transport via diffusion (extracellular to periplasm)
   Isethionic acid [extracellular space] <-> Isethionic acid [periplasm]
   Genes: WP_072792485.1 or WP_072793131.1

31. Potassium transport via diffusion (extracellular to periplasm)
   Potassium [extracellular space] <-> Potassium [periplasm]
   Genes: WP_072792485.1 or WP_072793131.1

32. L-leucine transport via diffusion (extracellular to periplasm)
   L-Leucine [extracellular space] <-> L-Leucine [periplasm]
   Genes: WP_072792485.1 or WP_072793131.1

33. L-lysine transport via diffusion (extracellular to periplasm)
   L-Lysine [extracellular space] <-> L-Lysine [periplasm]
   Genes: WP_072792485.1 or WP_072793131.1

34. Methanol transport via diffusion (extracellular to periplasm)
   Methanol [extracellular space] <-> Methanol [periplasm]
   Genes: WP_072792485.1 or WP_072793131.1

35. L-methionine transport via diffusion (extracellular to periplasm)
   L-Methionine [extracellular space] <-> L-Methionine [periplasm]

36. Magnesium (Mg+2) transport via diffusion (extracellular to periplasm)
   Magnesium [extracellular space] <-> Magnesium [periplasm]
   Genes: WP_072792485.1 or WP_072793131.1

37. Molybdate transport via diffusion (extracellular to periplasm)
   Molybdate [extracellular space] <-> Molybdate [periplasm]
   Genes: WP_072792485.1 or WP_072793131.1

38. Sodium transport via diffusion (extracellular to periplasm)
   Sodium [extracellular space] <-> Sodium [periplasm]
   Genes: WP_072792485.1 or WP_072793131.1

39. Ammonia transport via diffusion (extracellular to periplasm)
   Ammonium [extracellular space] <-> Ammonium [periplasm]
   Genes: WP_072792485.1 or WP_072793131.1 (can also be spontaneous)

40. Nickel transport via diffusion (extracellular to periplasm)
   Nickel [extracellular space] <-> Nickel [periplasm]
   Genes: WP_072792485.1 or WP_072793131.1

41. Nitrite transport via diffusion (extracellular to periplasm)
   Nitrite [extracellular space] <-> Nitrite [periplasm]
   Genes: WP_072792485.1 or WP_072793131.1

42. Nitrate transport via diffusion (extracellular to periplasm)
   Nitrate [extracellular space] <-> Nitrate [periplasm]
   Genes: WP_072792485.1 or WP_072793131.1

43. Octanoate transport via diffusion (extracellular to periplasm)
   Octanoate (n-C8:0) [extracellular space] <-> Octanoate (n-C8:0) [periplasm]

44. Ornithine transport via diffusion (extracellular to periplasm)
   Ornithine [extracellular space] <-> Ornithine [periplasm]

45. Phosphate transport via diffusion (extracellular to periplasm)
   Phosphate [extracellular space] <-> Phosphate [periplasm]
   Genes: WP_072792485.1 or WP_072793131.1

46. Propionate transport via diffusion
   Propionate (n-C3:0) [extracellular space] <-> Propionate (n-C3:0) [periplasm]
   Genes: WP_072792485.1 or WP_072793131.1

47. L-Prolinylglycine transport via diffusion (extracellular to periplasm)
   L-Prolinylglycine [extracellular space] <-> L-Prolinylglycine [periplasm]

48. L-proline transport via diffusion (extracellular to periplasm)
   L-Proline [extracellular space] <-> L-Proline [periplasm]

49. Pyruvate transport via diffusion (extracellular to periplasm)
   Pyruvate [extracellular space] <-> Pyruvate [periplasm]
   Genes: WP_072792485.1 or WP_072793131.1

50. Ribose transport via diffusion (extracellular to periplasm)
   D-Ribose [extracellular space] <-> D-Ribose [periplasm]

51. Sulfate transport via diffusion (extracellular to periplasm)
   Sulfate [extracellular space] <-> Sulfate [periplasm]
   Genes: WP_072792485.1 or WP_072793131.1

52. Sucrose transport transport via diffusion (extracellular to periplasm)
   Sucrose [extracellular space] <-> Sucrose [periplasm]

53. Sulfoaceate transport via diffusion (extracellular to periplasm)
   Sulfoacetate [extracellular space] <-> Sulfoacetate [periplasm]
   Genes: WP_072792485.1 or WP_072793131.1

54. D-tartrate transport via diffusion (extracellular to periplasm)
   D-tartrate [extracellular space] <-> D-tartrate [periplasm]

55. L-valine transport via diffusion (extracellular to periplasm)
   L-Valine [extracellular space] <-> L-Valine [periplasm]
   Genes: WP_072792485.1 or WP_072793131.1

56. L-xylulose transport via diffusion (extracellular to periplasm)
   L-Xylulose [extracellular space] <-> L-Xylulose [periplasm]

57. Zinc (Zn+2) transport via diffusion (extracellular to periplasm)
   Zinc [extracellular space] <-> Zinc [periplasm]
   Genes: WP_072792485.1 or WP_072793131.1

Subsystem: Transport, Outer Membrane Porin